23S rRNA modification in Pollutimonas thiosulfatoxidans YE3

Genome GCF_004022565.1 (Betaproteobacteria); 6 of 12 orthologous groups present.

- RlmE, 23S rRNA U2552 (ribose-2'-O)-methylase RlmE/FtsJ (COG0293; EC 2.1.1.166): CKA81_RS09320 (WP_128355011.1, 211 aa)
- RlmH, 23S rRNA pseudoU1915 N3-methylase RlmH (COG1576; EC 2.1.1.177): CKA81_RS07600 (WP_128354766.1, 156 aa)
- RlmJ, 23S rRNA A2030 N6-methylase RlmJ (COG2961; EC 2.1.1.266): CKA81_RS06350 (WP_128354546.1, 284 aa)
- RlmL, 23S rRNA G2445 N2-methylase RlmL (COG0116; EC 2.1.1.173): CKA81_RS02580 (WP_128353902.1, 470 aa)
- RlmN, 23S rRNA A2503 and tRNA A37 adenine C2-methylase RlmN (COG0820; EC 2.1.1.192): CKA81_RS06790 (WP_128354619.1, 385 aa)
- RluA, 23S rRNA- or tRNA-specific pseudouridine synthase RluA (COG0564; EC 5.4.99.28;EC 5.4.99.29): CKA81_RS02295 (WP_128356476.1, 317 aa), CKA81_RS08035 (WP_128354842.1, 320 aa), CKA81_RS15535 (WP_228255740.1, 305 aa)
Not found in this genome: RlmF (COG3129), RlmK (COG1092), RlmM (COG2933), RlhA (COG0826), MrnC (COG1939), YhaM (COG3481)
